Organism: Treponema rectale. Proteins placed by automatic annotation (unreviewed entries).

Sub-pathway: (S)-malate from fumarate
Step 1 of 1: fumarate hydratase (EC 4.2.1.2). Genes: fumC (HNP77_000490, A0A840SDX8)
  (S)-malate = fumarate + H2O [RHEA:12460]

Sub-pathway: isocitrate from oxaloacetate
Step 2 of 2: aconitate hydratase (EC 4.2.1.3). Genes: HNP77_000868 (A0A840SCF3)
  citrate = D-threo-isocitrate [RHEA:10336]

Not placed at a step:
Other members. Genes: HNP77_000017 (A0A840SDK2)

Pathway: tricarboxylic acid cycle (carbohydrate metabolism) in Treponema rectale.
